Organism: Caenorhabditis tropicalis. Proteins placed by automatic annotation (unreviewed entries).

Other members. Genes: A0A1I7TWB1, A0A1I7UD44, A0A1I7UD45, A0A1I7UD46

Pathway: phosphatidylcholine biosynthesis (phospholipid metabolism) in Caenorhabditis tropicalis.
